# Predicted complex ALDH1A2-ANKRD33-CA4-CNTN5 and others
Organism: Homo sapiens
Complex Portal accession: CPX-19014

Components:
1. CNTN5 (Contactin-5, UniProt O94779)
2. ALDH1A2 (Retinal dehydrogenase 2, UniProt O94788)
3. CA4 (Carbonic anhydrase 4, UniProt P22748)
4. OR3A1 (Olfactory receptor 3A1, UniProt P47881)
5. ANKRD33 (Photoreceptor ankyrin repeat protein, UniProt Q7Z3H0)

hu.MAP: huMAP3_12715.1
Evidence: machine learning method evidence used in automatic assertion (ECO:0008004)